One subsystem of AGORA2 Acinetobacter sp WC 141, a genome-scale metabolic model of Acinetobacter sp WC 141, version 2.01: 5 reactions and 3 genes.

1. nitric oxide dioxygenase, EC 1.14.12.17
   NADH + 2 Nitric oxide + 2 O2 => H+ + NAD+ + 2 Nitrate  (cytosol)
   Genes: 903915.3.699_87.peg

2. nitrate reductase NADH, EC 1.7.1.1
   H+ + NADH + Nitrate => H2O + NAD+ + Nitrite  (cytosol)
   Genes: 903915.3.1675_37.peg

3. nitrate reductase NADPH, EC 1.7.1.3
   H+ + NADPH + Nitrate => H2O + NADP+ + Nitrite  (cytosol)
   Genes: 903915.3.1675_37.peg

4. nitric oxide dioxygenase, EC 1.14.12.17
   NADPH + 2 Nitric oxide + 2 O2 => H+ + NADP+ + 2 Nitrate  (cytosol)
   Genes: 903915.3.699_87.peg

5. Ureidoglycolate hydrolase, EC 3.5.3.19
   H2O + 2 H+ + (-)-Ureidoglycolate => CO2 + glyoxylate + 2 Ammonium  (cytosol)
   Genes: ACINWC141_RS11625

Subsystem: Nitrogen metabolism